L-methionine biosynthesis via de novo pathway in Dyella tabacisoli

Class: Amino-acid biosynthesis. Proteins placed by automatic annotation (unreviewed entries).

Sub-pathway: L-homoserine from L-aspartate
Step 2 of 3: aspartate-semialdehyde dehydrogenase (EC 1.2.1.11). Genes: asd (DVJ77_02220, A0A369UYK2)
  L-aspartate 4-semialdehyde + phosphate + NADP(+) = 4-phospho-L-aspartate + NADPH + H(+) [RHEA:24284]
Step 3 of 3: homoserine dehydrogenase (EC 1.1.1.3). Genes: DVJ77_16825 (A0A369UJ22), DVJ77_15515 (A0A369UJT1)
  L-homoserine + NAD(+) = L-aspartate 4-semialdehyde + NADH + H(+) [RHEA:15757]
  L-homoserine + NADP(+) = L-aspartate 4-semialdehyde + NADPH + H(+) [RHEA:15761]

Sub-pathway: L-methionine from L-homocysteine (MetE route)
Step 1 of 1: 5-methyltetrahydropteroyltriglutamate--homocysteine S-methyltransferase (EC 2.1.1.14). Genes: metE (DVJ77_04540, A0A369UQL2)
  5-methyltetrahydropteroyltri-L-glutamate + L-homocysteine = tetrahydropteroyltri-L-glutamate + L-methionine [RHEA:21196]

Sub-pathway: L-methionine from L-homocysteine (MetH route)
Step 1 of 1: methionine synthase (EC 2.1.1.13). Genes: DVJ77_12055 (A0A369ULQ3)
  (6S)-5-methyl-5,6,7,8-tetrahydrofolate + L-homocysteine = (6S)-5,6,7,8-tetrahydrofolate + L-methionine [RHEA:11172]

Not placed at a step:
Other members. Genes: DVJ77_19630 (A0A369UK30)
